MapMan bin: RNA biosynthesis > RNA polymerase II-dependent transcription > transcription elongation > regulatory protein (MINIYO)
Species: Zostera marina
Database: MapMan bin assignment (PLAZA 5.0)
Identifier: 15.3.5.5
Parent bin: RNA biosynthesis > RNA polymerase II-dependent transcription > transcription elongation

Genes assigned to this bin (1):
- Zosma04g06920
